TRNA-queuosine biosynthesis in Mycolicibacterium psychrotolerans

Class: tRNA modification. Proteins placed by automatic annotation (unreviewed entries).

Member: tRNA-guanosine(34) preQ1 transglycosylase (EC 2.4.2.29). Genes: tgt (MPSYJ_13590, A0A7I7M6T3)
  7-aminomethyl-7-carbaguanine + guanosine(34) in tRNA = 7-aminomethyl-7-carbaguanosine(34) in tRNA + guanine [RHEA:24104]
